Chorismate biosynthesis in Gracilibacillus kekensis

Class: Metabolic intermediate biosynthesis. Proteins placed by automatic annotation (unreviewed entries).

Sub-pathway: chorismate from D-erythrose 4-phosphate and phosphoenolpyruvate
Step 2 of 7: 3-dehydroquinate synthase (EC 4.2.3.4). Genes: aroB (SAMN05216179_2430, A0A1M7PQF9)
  7-phospho-2-dehydro-3-deoxy-D-arabino-heptonate = 3-dehydroquinate + phosphate [RHEA:21968]
Step 3 of 7: 3-dehydroquinate dehydratase (EC 4.2.1.10). Genes: aroQ (SAMN05216179_2036, A0A1M7P6N5)
  3-dehydroquinate = 3-dehydroshikimate + H2O [RHEA:21096]
Step 4 of 7: shikimate dehydrogenase (NADP(+)) (EC 1.1.1.25). Genes: aroE (SAMN05216179_1895, A0A1M7P1P4)
  shikimate + NADP(+) = 3-dehydroshikimate + NADPH + H(+) [RHEA:17737]
Step 5 of 7: shikimate kinase (EC 2.7.1.71). Genes: aroK (SAMN05216179_2027, A0A1M7P654)
  shikimate + ATP = 3-phosphoshikimate + ADP + H(+) [RHEA:13121]
Step 6 of 7: 3-phosphoshikimate 1-carboxyvinyltransferase (EC 2.5.1.19). Genes: aroA (SAMN05216179_2426, A0A1M7PQ94)
  3-phosphoshikimate + phosphoenolpyruvate = 5-O-(1-carboxyvinyl)-3-phosphoshikimate + phosphate [RHEA:21256]
Step 7 of 7: chorismate synthase (EC 4.2.3.5). Genes: aroC (SAMN05216179_2431, A0A1M7PQS7)
  5-O-(1-carboxyvinyl)-3-phosphoshikimate = chorismate + phosphate [RHEA:21020]
